A KEGG organism pathway
Organism: Adlercreutzia hattorii (Prokaryotes > Bacteria > Actinomycetota > Adlercreutzia)
Derived from the reference map by orthology, which does not show that the pathway is active here.

[Reactions]
- Chloroacetaldehyde => Chloroacetic acid. Chloroacetaldehyde + NAD+ + H2O <=> Chloroacetic acid + NADH + H+ (R05286, EC 1.2.1.3). Catalysed by aldehyde dehydrogenase (NAD+): ADCFC_02520.
- trans-3-Chloroallyl aldehyde => trans-3-Chloroacrylic acid. trans-3-Chloroallyl aldehyde + H2O <=> trans-3-Chloroacrylic acid + 2 H+ (R05237, EC 1.2.1.3). Catalysed by aldehyde dehydrogenase (NAD+): ADCFC_02520.
- cis-3-Chloroallyl aldehyde => cis-3-Chloroacrylic acid. cis-3-Chloroallyl aldehyde + H2O <=> cis-3-Chloroacrylic acid + 2 H+ (R05238, EC 1.2.1.3). Catalysed by aldehyde dehydrogenase (NAD+): ADCFC_02520.

The pathway described above: Chloroalkane and chloroalkene degradation - Adlercreutzia hattorii
KEGG pathway ahat00625
Class: Metabolism > Xenobiotics biodegradation and metabolism
